Methane metabolism in unclassified Coprococcus (metagenomic species pangenome msp_0945)
Subsystem of Gut microbiome atlas model msp_0945, a genome-scale metabolic model of unclassified Coprococcus (metagenomic species pangenome msp_0945). It holds 4 reactions.
The model file names no subsystems; reactions are grouped by the subsystem or pathway that their identifiers have in BiGG, VMH, KEGG or MetaCyc, so a group may be only a fragment of its pathway.

1. Hydrogen:(acceptor) oxidoreductase, EC 1.12.98.1
   Coenzyme F420 + H2 => Reduced coenzyme F420  (cytosol)

2. ATP:D-fructose-6-phosphate 1-phosphotransferase, EC 2.7.1.11
   ATP + D-fructose-6-phosphate => ADP + D-fructose-1,6-bisphosphate  (cytosol)

3. D-Fructose-1,6-bisphosphate 1-phosphohydrolase, EC 3.1.3.11
   H2O + D-fructose-1,6-bisphosphate => Phosphate + H+ + D-fructose-6-phosphate  (cytosol)

4. D-Fructose-1,6-bisphosphate D-glyceraldehyde-3-phosphate-lyase, EC 4.1.2.13
   D-fructose-1,6-bisphosphate <=> Glycerone-phosphate + Glyceraldehyde3-phosphate  (cytosol)